Thermosphaera aggregans DSM 11486
=================================

Carbohydrate-active enzymes of this genome, by CAZy family (locus or protein name [GenBank protein]).
Taxonomy ID: 633148
Lineage: cellular organisms; Archaea; Thermoproteati; Thermoproteota; Thermoprotei; Desulfurococcales; Desulfurococcaceae; Thermosphaera; Thermosphaera aggregans
Glycoside Hydrolases (GH) in 12 proteins; GlycosylTransferases (GT) in 19 proteins; Carbohydrate-Binding Modules (CBM) in 3 proteins

GH1
  Tagg_1110 [ADG91379.1]
GH4
  Tagg_1191 [ADG91459.1]
GH16+CBM4
  Tagg_1119 [ADG91388.1]
GH50
  Tagg_1112 [ADG91381.1]
GH57
  Tagg_0640 [ADG90913.1]
  Tagg_0642 [ADG90915.1]
  Tagg_0643 [ADG90916.1]
  Tagg_1302 [ADG91565.1]
GH122
  Tagg_0104 [ADG90385.1]
GH161
  Tagg_1041 [ADG91311.1]
GT2
  Tagg_0472 [ADG90747.1]
  Tagg_0548 [ADG90822.1]
  Tagg_0564 [ADG90838.1]
  Tagg_0577 [ADG90851.1]
  Tagg_0581 [ADG90854.1]
  Tagg_0587 [ADG90860.1]
  Tagg_0685 [ADG90958.1]
  Tagg_0570 [ADG90844.1]
  Tagg_0574 [ADG90848.1]
  Tagg_0576 [ADG90850.1]
  Tagg_1360 (fragment) [ADG91621.1]
GT4
  Tagg_0579 [ADG90853.1]
  Tagg_1363 [ADG91624.1]
  Tagg_1054 [ADG91323.1]
  Tagg_1362 [ADG91623.1]
GT5
  Tagg_0641 [ADG90914.1]
GT35
  Tagg_0299 (fragment) [ADG90575.1]
GT66
  Tagg_0313 [ADG90589.1]
GT115
  Tagg_0948 [ADG91220.1]
CBM48+GH13
  Tagg_0445 [ADG90720.1]
  Tagg_0897 [ADG91169.1]